# secondary metabolism > isoprenoids > carotenoids > zeta-carotene desaturase;secondary metabolism

Organism: Chlamydomonas reinhardtii
Source: MapMan bin assignment (MapMan 3, JGI v5.5)

secondary metabolism > isoprenoids > carotenoids > zeta-carotene desaturase;secondary metabolism > isoprenoids (1):
CHLRE_07g314150v5

Parent bin: secondary metabolism > isoprenoids > carotenoids
Child terms with annotated genes: secondary metabolism > isoprenoids > carotenoids > zeta-carotene desaturase;secondary metabolism > isoprenoids (1)
